A KEGG organism pathway
Organism: Paracoccus denitrificans (Prokaryotes > Bacteria > Alphaproteobacteria > Paracoccus)
Projected from a reference pathway through KEGG orthologs, so not all of it need apply to this organism.

[Reaction sequence 1]
1) D-Fructose 6-phosphate => D-Glucosamine 6-phosphate. L-Glutamine + D-Fructose 6-phosphate <=> L-Glutamate + D-Glucosamine 6-phosphate (R00768, EC 2.6.1.16). Catalysed by glutamine---fructose-6-phosphate transaminase (isomerizing): Pden_0619, Pden_2476.
2) D-Glucosamine 6-phosphate <=> alpha-D-Glucosamine 1-phosphate. alpha-D-Glucosamine 1-phosphate <=> D-Glucosamine 6-phosphate (R02060, EC 5.4.2.10). Catalysed by phosphoglucosamine mutase: Pden_0545.
3) alpha-D-Glucosamine 1-phosphate => N-Acetyl-alpha-D-glucosamine 1-phosphate. Acetyl-CoA + alpha-D-Glucosamine 1-phosphate <=> CoA + N-Acetyl-alpha-D-glucosamine 1-phosphate (R05332, EC 2.3.1.157). Catalysed by bifunctional UDP-N-acetylglucosamine pyrophosphorylase / glucosamine-1-phosphate N-acetyltransferase: Pden_0618.
4) N-Acetyl-alpha-D-glucosamine 1-phosphate => UDP-N-acetyl-alpha-D-glucosamine. UTP + N-Acetyl-alpha-D-glucosamine 1-phosphate <=> Diphosphate + UDP-N-acetyl-alpha-D-glucosamine (R00416, EC 2.7.7.23). Catalysed by bifunctional UDP-N-acetylglucosamine pyrophosphorylase / glucosamine-1-phosphate N-acetyltransferase: Pden_0618.
5) UDP-N-acetyl-alpha-D-glucosamine => UDP-N-acetyl-3-(1-carboxyvinyl)-D-glucosamine. Phosphoenolpyruvate + UDP-N-acetyl-alpha-D-glucosamine <=> UDP-N-acetyl-3-(1-carboxyvinyl)-D-glucosamine + Orthophosphate (R00660, EC 2.5.1.7). Catalysed by UDP-N-acetylglucosamine 1-carboxyvinyltransferase: Pden_1961.
6) UDP-N-acetyl-3-(1-carboxyvinyl)-D-glucosamine => UDP-N-acetylmuramate. UDP-N-acetylmuramate + NAD+ <=> UDP-N-acetyl-3-(1-carboxyvinyl)-D-glucosamine + NADH + H+ (R03191, EC 1.3.1.98). Catalysed by UDP-N-acetylmuramate dehydrogenase: Pden_4491. Alternatively: UDP-N-acetylmuramate + NADP+ <=> UDP-N-acetyl-3-(1-carboxyvinyl)-D-glucosamine + NADPH + H+ (R03192, EC 1.3.1.98). Catalysed by UDP-N-acetylmuramate dehydrogenase: Pden_4491.

[Reaction sequence 2]
1) alpha-D-Glucose => alpha-D-Glucose 6-phosphate. ATP + alpha-D-Glucose <=> ADP + alpha-D-Glucose 6-phosphate (R01786, EC 2.7.1.2). Catalysed by glucokinase: Pden_2680.
2) alpha-D-Glucose 6-phosphate <=> D-Glucose 1-phosphate. D-Glucose 1-phosphate <=> alpha-D-Glucose 6-phosphate (R00959, EC 5.4.2.2). Catalysed by phosphoglucomutase: Pden_4423.
3) D-Glucose 1-phosphate <=> UDP-glucose. UTP + D-Glucose 1-phosphate <=> Diphosphate + UDP-glucose (R00289, EC 2.7.7.9). Catalysed by UTP--glucose-1-phosphate uridylyltransferase: Pden_2297.

[Reaction sequence 3]
1) D-Fructose 6-phosphate <=> D-Mannose 6-phosphate. D-Mannose 6-phosphate <=> D-Fructose 6-phosphate (R00772, EC 5.3.1.8). Catalysed by mannose-1-phosphate guanylyltransferase / mannose-6-phosphate isomerase: Pden_4038.
2) D-Mannose 6-phosphate <=> D-Mannose 1-phosphate (R01818, EC 5.4.2.8). Catalysed by phosphomannomutase: Pden_4824.
3) D-Mannose 1-phosphate <=> GDP-mannose. GTP + D-Mannose 1-phosphate <=> Diphosphate + GDP-mannose (R00885, EC 2.7.7.13). Catalysed by mannose-1-phosphate guanylyltransferase / mannose-6-phosphate isomerase: Pden_4038.

[Reaction sequence 4]
1) UDP-glucose <=> UDP-alpha-D-galactose (R00291, EC 5.1.3.2). Catalysed by UDP-glucose 4-epimerase: Pden_2296, Pden_3553, Pden_5023.
2) UDP-alpha-D-galactose <=> UDP-alpha-D-galactofuranose (R00505, EC 5.4.99.9). Catalysed by UDP-galactopyranose mutase: Pden_5043.

[Reaction sequence 5 (genes listed for only part of it)]
1) 1,6-Anhydro-N-acetyl-beta-muramate => N-Acetylmuramic acid 6-phosphate. ATP + 1,6-Anhydro-N-acetyl-beta-muramate + H2O <=> ADP + N-Acetylmuramic acid 6-phosphate (R12755, EC 2.7.1.170). Catalysed by anhydro-N-acetylmuramic acid kinase: Pden_1912.
2) N-Acetylmuramic acid 6-phosphate => N-Acetylmuramate. Reaction R11785. No gene is listed for this step.
3) N-Acetylmuramate => N-Acetylmuramic acid alpha-1-phosphate. N-Acetylmuramate + ATP <=> N-Acetylmuramic acid alpha-1-phosphate + ADP (R11024, EC 2.7.1.221). Catalysed by N-acetylmuramate 1-kinase: Pden_2797.
4) N-Acetylmuramic acid alpha-1-phosphate => UDP-N-acetylmuramate. N-Acetylmuramic acid alpha-1-phosphate + UTP <=> UDP-N-acetylmuramate + Diphosphate (R11025, EC 2.7.7.99). Catalysed by N-acetyl-alpha-D-muramate 1-phosphate uridylyltransferase: Pden_2796.

[Further reactions]
N-Acetyl-D-glucosamine 6-phosphate => D-Glucosamine 6-phosphate. N-Acetyl-D-glucosamine 6-phosphate + H2O <=> D-Glucosamine 6-phosphate + Acetate (R02059, EC 3.5.1.25). Catalysed by N-acetylglucosamine-6-phosphate deacetylase: Pden_2477.
N-Acetyl-D-glucosamine => N-Acetyl-alpha-D-glucosamine 1-phosphate. N-Acetyl-D-glucosamine + ATP <=> N-Acetyl-alpha-D-glucosamine 1-phosphate + ADP (R08968, EC 2.7.1.162, 2.7.1.-). Catalysed by N-acetylmuramate 1-kinase: Pden_2797.
D-Glucosamine => D-Glucosamine 6-phosphate. ATP + D-Glucosamine <=> ADP + D-Glucosamine 6-phosphate (R01961, EC 2.7.1.8). Catalysed by glucosamine kinase: Pden_2474.
Chitobiose => N-Acetyl-D-glucosamine. Chitobiose + H2O <=> 2 N-Acetyl-D-glucosamine (R00022, EC 3.2.1.52). Catalysed by beta-N-acetylhexosaminidase: Pden_1868, Pden_1096.
N-Acetylmuramic acid 6-phosphate <=> N-Acetyl-D-glucosamine 6-phosphate. (R)-Lactate + N-Acetyl-D-glucosamine 6-phosphate <=> N-Acetylmuramic acid 6-phosphate + H2O (R08555, EC 4.2.1.126). Catalysed by N-acetylmuramic acid 6-phosphate etherase: Pden_2473.
alpha-D-Glucose 6-phosphate <=> beta-D-Fructose 6-phosphate (R02740, EC 5.3.1.9). Catalysed by glucose-6-phosphate isomerase: Pden_1950.
alpha-D-Glucose 6-phosphate <=> D-Fructose 6-phosphate (R13199, EC 5.3.1.9). Catalysed by glucose-6-phosphate isomerase: Pden_1950.
D-Glucose 1-phosphate <=> ADP-glucose. ATP + D-Glucose 1-phosphate <=> Diphosphate + ADP-glucose (R00948, EC 2.7.7.27). Catalysed by glucose-1-phosphate adenylyltransferase: Pden_4427.
UDP-glucose => UDP-6-sulfoquinovose. UDP-glucose + Sulfite <=> UDP-6-sulfoquinovose + H2O (R05775, EC 3.13.1.1). Catalysed by UDP-sulfoquinovose synthase: Pden_2811.
UDP-L-arabinose <=> UDP-L-arabinofuranose (R09009, EC 5.4.99.9). Catalysed by UDP-galactopyranose mutase: Pden_5043.
D-Mannose => D-Mannose 6-phosphate. Protein N(pi)-phospho-L-histidine + D-Mannose <=> Protein histidine + D-Mannose 6-phosphate (R02630, EC 2.7.1.191). Catalysed by mannose PTS system EIIA component: Pden_2849.
GDP-L-fucose <=> GDP-4-dehydro-6-deoxy-D-mannose. GDP-L-fucose + NADP+ <=> GDP-4-dehydro-6-deoxy-D-mannose + NADPH + H+ (R05692, EC 1.1.1.271). Catalysed by GDP-L-fucose synthase: Pden_1297.
D-Fructose => D-Fructose 6-phosphate. ATP + D-Fructose <=> ADP + D-Fructose 6-phosphate (R00760, EC 2.7.1.4). Catalysed by fructokinase: Pden_2946.

[Other genes on the map]
Pden_0093: polysaccharide biosynthesis protein CapD [K15894; EC 4.2.1.115]
Pden_3558: polysaccharide biosynthesis protein CapD [K15894; EC 4.2.1.115]
Pden_0087: acylneuraminate cytidylyltransferase [K15899; EC 2.7.7.81]
Pden_3550: acylneuraminate cytidylyltransferase [K15899; EC 2.7.7.81]
Pden_1298: GDP-mannose 4,6-dehydratase [K01711; EC 4.2.1.47]
Pden_1296: DegT/DnrJ/EryC1/StrS aminotransferase [K12452, K21131; EC 1.17.1.1, 4.2.1.168]

This pathway is Amino sugar and nucleotide sugar metabolism - Paracoccus denitrificans.
KEGG pathway pde00520
Class: Metabolism > Glycan biosynthesis and metabolism

[Modules complete in this genome]
UDP-Glc biosynthesis, Glc => UDP-Glc (M00549)
UDP-GlcNAc biosynthesis, prokaryotes, Fru-6P => UDP-GlcNAc (M00909)
UDP-MurNAc biosynthesis, Fru-6P => UDP-MurNAc (M00995)
UDP-Galf biosynthesis, UDP-Glc => UDP-Galf (M01004)
GDP-Man biosynthesis, Fru-6P => GDP-Man (M01000)
